Fructose and mannose metabolism - Halobacillus litoralis
KEGG pathway hli00051
Organism: Halobacillus litoralis (Prokaryotes > Bacteria > Bacilli > Halobacillus)
Projected from a reference pathway through KEGG orthologs, so not all of it need apply to this organism.
Class: Metabolism > Carbohydrate metabolism

## Reactions
  D-Fructose 6-phosphate <=> D-Mannose 6-phosphate. D-Mannose 6-phosphate <=> D-Fructose 6-phosphate (R00772, EC 5.3.1.8). Catalysed by mannose-6-phosphate isomerase: manA (HLI_14940).
  D-Fructose => D-Fructose 6-phosphate. ATP + D-Fructose <=> ADP + D-Fructose 6-phosphate (R00760, EC 2.7.1.4). Catalysed by fructokinase: HLI_13885.
  D-Fructose 6-phosphate => D-Fructose 1,6-bisphosphate. ATP + D-Fructose 6-phosphate <=> ADP + D-Fructose 1,6-bisphosphate (R00756, EC 2.7.1.11). Catalysed by 6-phosphofructokinase 1: HLI_08390, pfkA (HLI_17950).
  D-Fructose 1,6-bisphosphate => D-Fructose 6-phosphate. D-Fructose 1,6-bisphosphate + H2O <=> D-Fructose 6-phosphate + Orthophosphate (R00762, EC 3.1.3.11). Catalysed by fructose-1,6-bisphosphatase II: glpX (HLI_17295); fructose-1,6-bisphosphatase III: HLI_02500.
  D-Fructose 1,6-bisphosphate <=> D-Glyceraldehyde 3-phosphate. D-Fructose 1,6-bisphosphate <=> Glycerone phosphate + D-Glyceraldehyde 3-phosphate (R01068, EC 4.1.2.13). Catalysed by fructose-bisphosphate aldolase, class I: HLI_03495; fructose-bisphosphate aldolase, class II: fba (HLI_14335).
  D-Glyceraldehyde 3-phosphate <=> Glycerone phosphate (R01015, EC 5.3.1.1). Catalysed by triosephosphate isomerase (TIM): HLI_16915.
  D-Fructose 1-phosphate <=> Glycerone phosphate + D-Glyceraldehyde (R02568, EC 4.1.2.13). Catalysed by fructose-bisphosphate aldolase, class I: HLI_03495; fructose-bisphosphate aldolase, class II: fba.
  D-Fructose 1-phosphate => D-Fructose 1,6-bisphosphate. ATP + D-Fructose 1-phosphate <=> ADP + D-Fructose 1,6-bisphosphate (R13203, EC 2.7.1.56). Catalysed by 1-phosphofructokinase: pfkB (HLI_16960).
  D-Fructose => D-Fructose 1-phosphate. Protein N(pi)-phospho-L-histidine + D-Fructose <=> Protein histidine + D-Fructose 1-phosphate (R03232, EC 2.7.1.202). Catalysed by fructose PTS system EIIBC or EIIC component: HLI_15845, HLI_16955.
  D-Mannose => D-Mannose 6-phosphate. Protein N(pi)-phospho-L-histidine + D-Mannose <=> Protein histidine + D-Mannose 6-phosphate (R02630, EC 2.7.1.191). Catalysed by mannose PTS system EIIBCA component: HLI_07540.
  D-Sorbitol <=> D-Fructose. D-Sorbitol + NAD+ <=> D-Fructose + NADH + H+ (R00875, EC 1.1.1.14). Catalysed by L-iditol 2-dehydrogenase: HLI_04400, HLI_04405.
  alpha-D-Glucose <=> D-Fructose (R00878, EC 5.3.1.5). Catalysed by xylose isomerase: xylA (HLI_15970).
  D-Allose 6-phosphate <=> D-Allulose 6-phosphate (R09030, EC 5.3.1.6). Catalysed by ribose 5-phosphate isomerase B: rpiB (HLI_14415).
  L-Fucose => L-Fucono-1,5-lactone. L-Fucose + NAD+ <=> L-Fucono-1,5-lactone + NADH + H+ (R08926, EC 1.1.1.122). Catalysed by D-threo-aldose 1-dehydrogenase: HLI_12635.
  D-Mannitol 1-phosphate <=> D-Fructose 6-phosphate. D-Mannitol 1-phosphate + NAD+ <=> D-Fructose 6-phosphate + NADH + H+ (R00758, EC 1.1.1.17). Catalysed by mannitol-1-phosphate 5-dehydrogenase: HLI_08525.
  Mannitol => D-Mannitol 1-phosphate. Protein N(pi)-phospho-L-histidine + Mannitol <=> Protein histidine + D-Mannitol 1-phosphate (R02704, EC 2.7.1.197). Catalysed by mannitol PTS system EIIA component: HLI_08530; mannitol PTS system EIICBA or EIICB component: HLI_08540.
